PpGpp biosynthesis in Thermodesulfitimonas autotrophica

Class: Purine metabolism. Proteins placed by automatic annotation (unreviewed entries).

Sub-pathway: ppGpp from GTP
Step 1 of 2: GTP diphosphokinase (EC 2.7.6.5). Genes: EDD75_0681 (A0A3N5AX70)
  GTP + ATP = guanosine 3'-diphosphate 5'-triphosphate + AMP [RHEA:22088]
